Pyrimidine metabolism in Lelliottia amnigena
Subsystem of Lelliottia_amnigena_S37_bc37__testmultiplegenomes_RAST_fbamodel_SEED_model (TheMEMOLab/SalmonMicrobialGenomeAtlas_SMGA), a genome-scale metabolic model of Lelliottia amnigena. It holds 75 reactions and 69 genes.
The model file names no subsystems; reactions are grouped by the subsystem or pathway that their identifiers have in BiGG, VMH, KEGG or MetaCyc, so a group may be only a fragment of its pathway.

1. ATP:CMP phosphotransferase, EC 2.7.4.14, 2.7.4.25
   ATP + CMP + H+ <-> ADP + CDP  (cytosol_0)
   Genes: Lelliottia_amnigena_S37_bc37__testmultiplegenomes.RAST.CDS.6555

2. CDP phosphohydrolase, EC 3.6.1.5, 3.6.1.6
   H2O + CDP -> Phosphate + CMP + 2 H+  (cytosol_0)
   Genes: Lelliottia_amnigena_S37_bc37__testmultiplegenomes.RAST.CDS.1494 or Lelliottia_amnigena_S37_bc37__testmultiplegenomes.RAST.CDS.1495

3. 2'-Deoxycytidine diphosphate:oxidized-thioredoxin 2'-oxidoreductase, EC 1.17.4.1
   CDP + trdrd -> H2O + dCDP + trdox  (cytosol_0)
   Genes: (Lelliottia_amnigena_S37_bc37__testmultiplegenomes.RAST.CDS.5590 and (Lelliottia_amnigena_S37_bc37__testmultiplegenomes.RAST.CDS.5589 or Lelliottia_amnigena_S37_bc37__testmultiplegenomes.RAST.CDS.5588) and Lelliottia_amnigena_S37_bc37__testmultiplegenomes.RAST.CDS.5587) or (Lelliottia_amnigena_S37_bc37__testmultiplegenomes.RAST.CDS.5013 or Lelliottia_amnigena_S37_bc37__testmultiplegenomes.RAST.CDS.5012) or Lelliottia_amnigena_S37_bc37__testmultiplegenomes.RAST.CDS.5011

4. ATP dCDP phosphotransferase, EC 2.7.4.6
   ATP + dCDP <-> ADP + dCTP  (cytosol_0)
   Genes: Lelliottia_amnigena_S37_bc37__testmultiplegenomes.RAST.CDS.5293

5. dCTP:cytidine 5'-phosphotransferase, EC 2.7.1.48
   dCTP + Cytidine <-> CMP + H+ + dCDP  (cytosol_0)
   Genes: Lelliottia_amnigena_S37_bc37__testmultiplegenomes.RAST.CDS.4798

6. ATP dCMP phosphotransferase, EC 2.7.4.14, 2.7.4.25
   ATP + H+ + dCMP <-> ADP + dCDP  (cytosol_0)
   Genes: Lelliottia_amnigena_S37_bc37__testmultiplegenomes.RAST.CDS.6555

7. dCTP:uridine 5'-phosphotransferase, EC 2.7.1.48
   Uridine + dCTP <-> H+ + UMP + dCDP  (cytosol_0)
   Genes: Lelliottia_amnigena_S37_bc37__testmultiplegenomes.RAST.CDS.4798

8. dATP:uridine 5'-phosphotransferase, EC 2.7.1.48
   dATP + Uridine <-> H+ + UMP + dADP  (cytosol_0)
   Genes: Lelliottia_amnigena_S37_bc37__testmultiplegenomes.RAST.CDS.4798

9. Uridine 5'-monophosphate phosphohydrolase, EC 3.1.3.5
   H2O + UMP -> Phosphate + Uridine  (cytosol_0)
   Genes: (Lelliottia_amnigena_S37_bc37__testmultiplegenomes.RAST.CDS.5248 or Lelliottia_amnigena_S37_bc37__testmultiplegenomes.RAST.CDS.5676 or Lelliottia_amnigena_S37_bc37__testmultiplegenomes.RAST.CDS.1904 or Lelliottia_amnigena_S37_bc37__testmultiplegenomes.RAST.CDS.5678 or Lelliottia_amnigena_S37_bc37__testmultiplegenomes.RAST.CDS.1903 or Lelliottia_amnigena_S37_bc37__testmultiplegenomes.RAST.CDS.5677 or Lelliottia_amnigena_S37_bc37__testmultiplegenomes.RAST.CDS.5247) or (Lelliottia_amnigena_S37_bc37__testmultiplegenomes.RAST.CDS.6514 or Lelliottia_amnigena_S37_bc37__testmultiplegenomes.RAST.CDS.255) or (Lelliottia_amnigena_S37_bc37__testmultiplegenomes.RAST.CDS.5677 or Lelliottia_amnigena_S37_bc37__testmultiplegenomes.RAST.CDS.5678 or Lelliottia_amnigena_S37_bc37__testmultiplegenomes.RAST.CDS.5676)

10. dTTP:uridine 5'-phosphotransferase, EC 2.7.1.48
   Uridine + TTP -> H+ + UMP + dTDP  (cytosol_0)
   Genes: Lelliottia_amnigena_S37_bc37__testmultiplegenomes.RAST.CDS.4798

11. dGTP:uridine 5'-phosphotransferase, EC 2.7.1.48
   dGTP + Uridine <-> H+ + UMP + dGDP  (cytosol_0)
   Genes: Lelliottia_amnigena_S37_bc37__testmultiplegenomes.RAST.CDS.4798

12. ATP UMP phosphotransferase, EC 2.7.4.14, 2.7.4.22, 2.7.4.4
   ATP + H+ + UMP <-> ADP + UDP  (cytosol_0)
   Genes: Lelliottia_amnigena_S37_bc37__testmultiplegenomes.RAST.CDS.597

13. dUTP:uridine 5'-phosphotransferase, EC 2.7.1.48
   Uridine + dUTP <-> H+ + UMP + dUDP  (cytosol_0)
   Genes: Lelliottia_amnigena_S37_bc37__testmultiplegenomes.RAST.CDS.4798

14. ITP:uridine 5'-phosphotransferase, EC 2.7.1.48
   ITP + Uridine <-> H+ + IDP + UMP  (cytosol_0)
   Genes: Lelliottia_amnigena_S37_bc37__testmultiplegenomes.RAST.CDS.4798

15. ITP:cytidine 5'-phosphotransferase, EC 2.7.1.48
   ITP + Cytidine <-> CMP + H+ + IDP  (cytosol_0)
   Genes: Lelliottia_amnigena_S37_bc37__testmultiplegenomes.RAST.CDS.4798

16. dUTP:cytidine 5'-phosphotransferase, EC 2.7.1.48
   dUTP + Cytidine <-> CMP + H+ + dUDP  (cytosol_0)
   Genes: Lelliottia_amnigena_S37_bc37__testmultiplegenomes.RAST.CDS.4798

17. ATP dUDP phosphotransferase, EC 2.7.4.6
   ATP + dUDP <-> ADP + dUTP  (cytosol_0)
   Genes: Lelliottia_amnigena_S37_bc37__testmultiplegenomes.RAST.CDS.5293

18. dUTP nucleotidohydrolase, EC 3.6.1.19, 3.6.1.23
   H2O + dUTP -> PPi + 2 H+ + dUMP  (cytosol_0)
   Genes: Lelliottia_amnigena_S37_bc37__testmultiplegenomes.RAST.CDS.1523

19. ATP dUMP phosphotransferase, EC 2.7.4.4, 2.7.4.9
   ATP + H+ + dUMP <-> ADP + dUDP  (cytosol_0)
   Genes: Lelliottia_amnigena_S37_bc37__testmultiplegenomes.RAST.CDS.6820 or Lelliottia_amnigena_S37_bc37__testmultiplegenomes.RAST.CDS.6818 or Lelliottia_amnigena_S37_bc37__testmultiplegenomes.RAST.CDS.6819

20. 2 Deoxyuridine 5 monophosphate phosphohydrolase, EC 3.1.3.5
   H2O + dUMP -> Phosphate + Deoxyuridine  (cytosol_0)
   Genes: (Lelliottia_amnigena_S37_bc37__testmultiplegenomes.RAST.CDS.5676 or Lelliottia_amnigena_S37_bc37__testmultiplegenomes.RAST.CDS.5678 or Lelliottia_amnigena_S37_bc37__testmultiplegenomes.RAST.CDS.5677) or (Lelliottia_amnigena_S37_bc37__testmultiplegenomes.RAST.CDS.5677 or Lelliottia_amnigena_S37_bc37__testmultiplegenomes.RAST.CDS.5678 or Lelliottia_amnigena_S37_bc37__testmultiplegenomes.RAST.CDS.5676) or (Lelliottia_amnigena_S37_bc37__testmultiplegenomes.RAST.CDS.6514 or Lelliottia_amnigena_S37_bc37__testmultiplegenomes.RAST.CDS.255) or (Lelliottia_amnigena_S37_bc37__testmultiplegenomes.RAST.CDS.5247 or Lelliottia_amnigena_S37_bc37__testmultiplegenomes.RAST.CDS.1903 or Lelliottia_amnigena_S37_bc37__testmultiplegenomes.RAST.CDS.5677 or Lelliottia_amnigena_S37_bc37__testmultiplegenomes.RAST.CDS.5678 or Lelliottia_amnigena_S37_bc37__testmultiplegenomes.RAST.CDS.5676 or Lelliottia_amnigena_S37_bc37__testmultiplegenomes.RAST.CDS.5248 or Lelliottia_amnigena_S37_bc37__testmultiplegenomes.RAST.CDS.1904)

21. ATP:deoxyuridine 5'-phosphotransferase, EC 2.7.1.21
   ATP + Deoxyuridine -> ADP + H+ + dUMP  (cytosol_0)
   Genes: Lelliottia_amnigena_S37_bc37__testmultiplegenomes.RAST.CDS.4190

22. 5,10-Methylenetetrahydrofolate:dUMP C-methyltransferase, EC 2.1.1.45
   5-10-Methylenetetrahydrofolate + dUMP -> dTMP + Dihydrofolate  (cytosol_0)
   Genes: Lelliottia_amnigena_S37_bc37__testmultiplegenomes.RAST.CDS.5766

23. Thymidylate 5'-phosphohydrolase, EC 3.1.3.35, 3.1.3.5
   H2O + dTMP -> Phosphate + Thymidine  (cytosol_0)
   Genes: (Lelliottia_amnigena_S37_bc37__testmultiplegenomes.RAST.CDS.5677 or Lelliottia_amnigena_S37_bc37__testmultiplegenomes.RAST.CDS.1903 or Lelliottia_amnigena_S37_bc37__testmultiplegenomes.RAST.CDS.5247 or Lelliottia_amnigena_S37_bc37__testmultiplegenomes.RAST.CDS.5676 or Lelliottia_amnigena_S37_bc37__testmultiplegenomes.RAST.CDS.5248 or Lelliottia_amnigena_S37_bc37__testmultiplegenomes.RAST.CDS.1904 or Lelliottia_amnigena_S37_bc37__testmultiplegenomes.RAST.CDS.5678) or (Lelliottia_amnigena_S37_bc37__testmultiplegenomes.RAST.CDS.6514 or Lelliottia_amnigena_S37_bc37__testmultiplegenomes.RAST.CDS.255) or (Lelliottia_amnigena_S37_bc37__testmultiplegenomes.RAST.CDS.5678 or Lelliottia_amnigena_S37_bc37__testmultiplegenomes.RAST.CDS.5676 or Lelliottia_amnigena_S37_bc37__testmultiplegenomes.RAST.CDS.5677)

24. thymidine phosphate deoxy alpha D ribosyltransferase, EC 2.4.2.2, 2.4.2.4
   Phosphate + Thymidine <-> Thymine + deoxyribose-1-phosphate  (cytosol_0)
   Genes: Lelliottia_amnigena_S37_bc37__testmultiplegenomes.RAST.CDS.863 or Lelliottia_amnigena_S37_bc37__testmultiplegenomes.RAST.CDS.862 or Lelliottia_amnigena_S37_bc37__testmultiplegenomes.RAST.CDS.864

25. deoxyuridine:orthophosphate 2-deoxy-D-ribosyltransferase, EC 2.4.2.1, 2.4.2.23, 2.4.2.3
   Phosphate + Deoxyuridine <-> Uracil + deoxyribose-1-phosphate  (cytosol_0)
   Genes: Lelliottia_amnigena_S37_bc37__testmultiplegenomes.RAST.CDS.858

26. UMP diphosphate phospho alpha D ribosyltransferase, EC 2.4.2.9
   Uracil + PRPP -> PPi + H+ + UMP  (cytosol_0)
   Genes: Lelliottia_amnigena_S37_bc37__testmultiplegenomes.RAST.CDS.5235 or Lelliottia_amnigena_S37_bc37__testmultiplegenomes.RAST.CDS.5236 or Lelliottia_amnigena_S37_bc37__testmultiplegenomes.RAST.CDS.5234

27. Uridine ribohydrolase, EC 3.2.2.3, 3.2.2.8
   H2O + Uridine <-> Uracil + D-Ribose  (cytosol_0)
   Genes: Lelliottia_amnigena_S37_bc37__testmultiplegenomes.RAST.CDS.6186 or Lelliottia_amnigena_S37_bc37__testmultiplegenomes.RAST.CDS.6187

28. Uridine phosphate alpha D ribosyltransferase, EC 2.4.2.2, 2.4.2.3
   Phosphate + Uridine <-> Uracil + Ribose 1-phosphate  (cytosol_0)
   Genes: Lelliottia_amnigena_S37_bc37__testmultiplegenomes.RAST.CDS.1987 or Lelliottia_amnigena_S37_bc37__testmultiplegenomes.RAST.CDS.1988

29. uracil FMNH2 oxygen oxidoreductase uracil hydroxylating ring opening, EC 1.14.99.46
   O2 + Uracil + FMNH2 -> FMN + (2Z)-3-(carbamoylamino)prop-2-eneperoxoic acid  (cytosol_0)
   Genes: Lelliottia_amnigena_S37_bc37__testmultiplegenomes.RAST.CDS.6694

30. (Z)-3-ureidoacrylate-peracid amidohydrolase, EC 3.5.1.-, 3.5.1.110
   H2O + (2Z)-3-(carbamoylamino)prop-2-eneperoxoic acid <-> H+ + Carbamate + (2Z)-3-aminoprop-2-eneperoxoic acid  (cytosol_0)
   Genes: Lelliottia_amnigena_S37_bc37__testmultiplegenomes.RAST.CDS.6693

31. Ureidoacrylate amidohydrolase, EC 3.5.1.110
   H2O + (2Z)-3-(carbamoylamino)prop-2-enoate <-> H+ + Carbamate + (2Z)-3-aminoprop-2-enoate  (cytosol_0)
   Genes: Lelliottia_amnigena_S37_bc37__testmultiplegenomes.RAST.CDS.6693

32. R09983, EC 3.5.1.-
   H2O + H+ + (2Z)-3-aminoprop-2-enoate -> NH3 + 3-Oxopropanoate  (cytosol_0)
   Genes: Lelliottia_amnigena_S37_bc37__testmultiplegenomes.RAST.CDS.6691

33. 3 hydroxypropionate NADP plus oxidoreductase, EC 1.1.1.-, 1.1.1.298
   NADP + Hydracrylic acid <-> NADPH + H+ + 3-Oxopropanoate  (cytosol_0)
   Genes: Lelliottia_amnigena_S37_bc37__testmultiplegenomes.RAST.CDS.6690 or (Lelliottia_amnigena_S37_bc37__testmultiplegenomes.RAST.CDS.3430 or Lelliottia_amnigena_S37_bc37__testmultiplegenomes.RAST.CDS.3429)

34. Cytidine ribohydrolase, EC 3.2.2.3, 3.2.2.8
   H2O + Cytidine <-> D-Ribose + Cytosine  (cytosol_0)
   Genes: Lelliottia_amnigena_S37_bc37__testmultiplegenomes.RAST.CDS.6186 or Lelliottia_amnigena_S37_bc37__testmultiplegenomes.RAST.CDS.6187

35. Cytosine aminohydrolase, EC 3.5.4.1
   H2O + H+ + Cytosine -> NH3 + Uracil  (cytosol_0)
   Genes: Lelliottia_amnigena_S37_bc37__testmultiplegenomes.RAST.CDS.2319 or Lelliottia_amnigena_S37_bc37__testmultiplegenomes.RAST.CDS.2320

36. Cytidine 5 monophosphate phosphoribohydrolase, EC 3.2.2.10
   H2O + CMP <-> ribose-5-phosphate + Cytosine  (cytosol_0)
   Genes: Lelliottia_amnigena_S37_bc37__testmultiplegenomes.RAST.CDS.5730

37. ATP:thymidine 5'-phosphotransferase, EC 2.7.1.21
   ATP + Thymidine -> ADP + H+ + dTMP  (cytosol_0)
   Genes: Lelliottia_amnigena_S37_bc37__testmultiplegenomes.RAST.CDS.4190

38. ATP:dTMP phosphotransferase, EC 2.7.4.12, 2.7.4.13, 2.7.4.9
   ATP + H+ + dTMP <-> ADP + dTDP  (cytosol_0)
   Genes: Lelliottia_amnigena_S37_bc37__testmultiplegenomes.RAST.CDS.6820 or Lelliottia_amnigena_S37_bc37__testmultiplegenomes.RAST.CDS.6819 or Lelliottia_amnigena_S37_bc37__testmultiplegenomes.RAST.CDS.6818

39. ATP dTDP phosphotransferase, EC 2.7.4.6
   ATP + dTDP <-> ADP + TTP  (cytosol_0)
   Genes: Lelliottia_amnigena_S37_bc37__testmultiplegenomes.RAST.CDS.5293

40. dTTP:cytidine 5'-phosphotransferase, EC 2.7.1.48
   TTP + Cytidine -> CMP + H+ + dTDP  (cytosol_0)
   Genes: Lelliottia_amnigena_S37_bc37__testmultiplegenomes.RAST.CDS.4798

41. dGTP:cytidine 5'-phosphotransferase, EC 2.7.1.48
   dGTP + Cytidine <-> CMP + H+ + dGDP  (cytosol_0)
   Genes: Lelliottia_amnigena_S37_bc37__testmultiplegenomes.RAST.CDS.4798

42. UTP:uridine 5'-phosphotransferase, EC 2.7.1.48
   UTP + Uridine -> UDP + H+ + UMP  (cytosol_0)
   Genes: Lelliottia_amnigena_S37_bc37__testmultiplegenomes.RAST.CDS.4798

43. GTP:uridine 5'-phosphotransferase, EC 2.7.1.48
   GTP + Uridine -> GDP + H+ + UMP  (cytosol_0)
   Genes: Lelliottia_amnigena_S37_bc37__testmultiplegenomes.RAST.CDS.4798

44. ATP:uridine 5'-phosphotransferase, EC 2.7.1.48
   ATP + Uridine -> ADP + H+ + UMP  (cytosol_0)
   Genes: Lelliottia_amnigena_S37_bc37__testmultiplegenomes.RAST.CDS.4798

45. dATP:cytidine 5'-phosphotransferase, EC 2.7.1.48
   dATP + Cytidine <-> CMP + H+ + dADP  (cytosol_0)
   Genes: Lelliottia_amnigena_S37_bc37__testmultiplegenomes.RAST.CDS.4798

46. dCTP aminohydrolase, EC 3.5.4.13
   H2O + H+ + dCTP -> NH3 + dUTP  (cytosol_0)
   Genes: Lelliottia_amnigena_S37_bc37__testmultiplegenomes.RAST.CDS.4797

47. NADPH oxidized thioredoxin oxidoreductase, EC 1.6.4.5, 1.8.1.9
   NADPH + H+ + trdox <-> NADP + trdrd  (cytosol_0)
   Genes: Lelliottia_amnigena_S37_bc37__testmultiplegenomes.RAST.CDS.6530 or Lelliottia_amnigena_S37_bc37__testmultiplegenomes.RAST.CDS.6529

48. 2 Deoxyuridine 5 triphosphate oxydized thioredoxin 2 oxidoreductase, EC 1.17.4.2
   CTP + trdrd -> H2O + dCTP + trdox  (cytosol_0)
   Genes: Lelliottia_amnigena_S37_bc37__testmultiplegenomes.RAST.CDS.1038

49. 2 Deoxyuridine 5 triphosphate oxydized thioredoxin 2 oxidoreductase, EC 1.17.4.2
   UTP + trdrd -> H2O + dUTP + trdox  (cytosol_0)
   Genes: Lelliottia_amnigena_S37_bc37__testmultiplegenomes.RAST.CDS.1038

50. 2 Deoxyuridine 5 diphosphate oxidized thioredoxin 2 oxidoreductase, EC 1.17.4.1
   UDP + trdrd -> H2O + dUDP + trdox  (cytosol_0)
   Genes: (Lelliottia_amnigena_S37_bc37__testmultiplegenomes.RAST.CDS.5587 and (Lelliottia_amnigena_S37_bc37__testmultiplegenomes.RAST.CDS.5588 or Lelliottia_amnigena_S37_bc37__testmultiplegenomes.RAST.CDS.5589) and Lelliottia_amnigena_S37_bc37__testmultiplegenomes.RAST.CDS.5590) or (Lelliottia_amnigena_S37_bc37__testmultiplegenomes.RAST.CDS.5013 or Lelliottia_amnigena_S37_bc37__testmultiplegenomes.RAST.CDS.5012) or Lelliottia_amnigena_S37_bc37__testmultiplegenomes.RAST.CDS.5011

51. ATP CDP phosphotransferase, EC 2.7.4.6
   ATP + CDP <-> ADP + CTP  (cytosol_0)
   Genes: Lelliottia_amnigena_S37_bc37__testmultiplegenomes.RAST.CDS.5293

52. CTP aminohydrolase, EC 3.5.4.13
   H2O + CTP + H+ -> NH3 + UTP  (cytosol_0)
   Genes: Lelliottia_amnigena_S37_bc37__testmultiplegenomes.RAST.CDS.4797

53. Uridine triphosphate pyrophosphohydrolase, EC 3.6.1.19, 3.6.1.8
   H2O + UTP -> PPi + 2 H+ + UMP  (cytosol_0)
   Genes: Lelliottia_amnigena_S37_bc37__testmultiplegenomes.RAST.CDS.5709

54. UTP L glutamine amido ligase ADP forming, EC 6.3.4.2
   H2O + ATP + L-Glutamine + UTP -> ADP + Phosphate + L-Glutamate + CTP + 2 H+  (cytosol_0)
   Genes: Lelliottia_amnigena_S37_bc37__testmultiplegenomes.RAST.CDS.5708

55. CTP diphosphohydrolase diphosphate forming, EC 3.6.1.-, 3.6.1.65, 3.6.1.8
   H2O + CTP -> PPi + CMP + 2 H+  (cytosol_0)
   Genes: Lelliottia_amnigena_S37_bc37__testmultiplegenomes.RAST.CDS.5709

56. UTP:ammonia ligase(ADP-forming), EC 6.3.4.2
   ATP + NH3 + UTP -> ADP + Phosphate + CTP + 2 H+  (cytosol_0)
   Genes: Lelliottia_amnigena_S37_bc37__testmultiplegenomes.RAST.CDS.5708

57. UTP:cytidine 5'-phosphotransferase, EC 2.7.1.48
   UTP + Cytidine -> UDP + CMP + H+  (cytosol_0)
   Genes: Lelliottia_amnigena_S37_bc37__testmultiplegenomes.RAST.CDS.4798

58. ATP UDP phosphotransferase, EC 2.7.4.6
   ATP + UDP <-> ADP + UTP  (cytosol_0)
   Genes: Lelliottia_amnigena_S37_bc37__testmultiplegenomes.RAST.CDS.5293

59. ATP 2 deoxy 5 hydroxymethylcytidine 5 diphosphate phosphotransferase, EC 2.7.4.6
   ATP + 2'-Deoxy-5-hydroxymethylcytidine-5'-diphosphate -> ADP + 2'-Deoxy-5-hydroxymethylcytidine-5'-triphosphate  (cytosol_0)
   Genes: Lelliottia_amnigena_S37_bc37__testmultiplegenomes.RAST.CDS.5293

60. 2'-Deoxycytidine 5'-monophosphate phosphohydrolase, EC 3.1.3.-, 3.1.3.5
   H2O + dCMP -> Phosphate + Deoxycytidine  (cytosol_0)
   Genes: (Lelliottia_amnigena_S37_bc37__testmultiplegenomes.RAST.CDS.5676 or Lelliottia_amnigena_S37_bc37__testmultiplegenomes.RAST.CDS.5678 or Lelliottia_amnigena_S37_bc37__testmultiplegenomes.RAST.CDS.5677) or (Lelliottia_amnigena_S37_bc37__testmultiplegenomes.RAST.CDS.6514 or Lelliottia_amnigena_S37_bc37__testmultiplegenomes.RAST.CDS.255) or (Lelliottia_amnigena_S37_bc37__testmultiplegenomes.RAST.CDS.5678 or Lelliottia_amnigena_S37_bc37__testmultiplegenomes.RAST.CDS.1904 or Lelliottia_amnigena_S37_bc37__testmultiplegenomes.RAST.CDS.5676 or Lelliottia_amnigena_S37_bc37__testmultiplegenomes.RAST.CDS.5248 or Lelliottia_amnigena_S37_bc37__testmultiplegenomes.RAST.CDS.5247 or Lelliottia_amnigena_S37_bc37__testmultiplegenomes.RAST.CDS.5677 or Lelliottia_amnigena_S37_bc37__testmultiplegenomes.RAST.CDS.1903)

61. Deoxycytidine aminohydrolase, EC 3.5.4.14, 3.5.4.5
   H2O + H+ + Deoxycytidine -> NH3 + Deoxyuridine  (cytosol_0)
   Genes: Lelliottia_amnigena_S37_bc37__testmultiplegenomes.RAST.CDS.4928

62. UDP glucose glucophosphohydrolase, EC 3.6.1.45, 3.6.1.8, 3.6.1.9
   H2O + UDP-glucose -> 2 H+ + Glucose-1-phosphate + UMP  (cytosol_0)
   Genes: Lelliottia_amnigena_S37_bc37__testmultiplegenomes.RAST.CDS.255

63. Orotidine 5 phosphate diphosphate phospho alpha D ribosyl transferase, EC 2.4.2.10
   PRPP + Orotate -> PPi + H+ + Orotidylic acid  (cytosol_0)
   Genes: Lelliottia_amnigena_S37_bc37__testmultiplegenomes.RAST.CDS.1525

64. orotidine 5 phosphate carboxy lyase UMP forming, EC 4.1.1.23
   H+ + Orotidylic acid -> CO2 + UMP  (cytosol_0)
   Genes: Lelliottia_amnigena_S37_bc37__testmultiplegenomes.RAST.CDS.4025

65. (S)-Dihydroorotate amidohydrolase, EC 3.5.2.3
   H2O + S-Dihydroorotate <-> H+ + N-Carbamoyl-L-aspartate  (cytosol_0)
   Genes: Lelliottia_amnigena_S37_bc37__testmultiplegenomes.RAST.CDS.6751 or Lelliottia_amnigena_S37_bc37__testmultiplegenomes.RAST.CDS.6753 or Lelliottia_amnigena_S37_bc37__testmultiplegenomes.RAST.CDS.6752

66. 2',3'-Cyclic CMP 3'-nucleotidohydrolase, EC 3.1.4.16
   H2O + 2',3'-Cyclic CMP -> H+ + 3'-CMP  (cytosol_0)
   Genes: Lelliottia_amnigena_S37_bc37__testmultiplegenomes.RAST.CDS.1102 or Lelliottia_amnigena_S37_bc37__testmultiplegenomes.RAST.CDS.1101

67. Cytidine-5'-monophosphate phosphohydrolase, EC 3.1.3.5, 3.1.3.91
   H2O + CMP -> Phosphate + Cytidine  (cytosol_0)
   Genes: (Lelliottia_amnigena_S37_bc37__testmultiplegenomes.RAST.CDS.5677 or Lelliottia_amnigena_S37_bc37__testmultiplegenomes.RAST.CDS.1903 or Lelliottia_amnigena_S37_bc37__testmultiplegenomes.RAST.CDS.5247 or Lelliottia_amnigena_S37_bc37__testmultiplegenomes.RAST.CDS.5248 or Lelliottia_amnigena_S37_bc37__testmultiplegenomes.RAST.CDS.5676 or Lelliottia_amnigena_S37_bc37__testmultiplegenomes.RAST.CDS.1904 or Lelliottia_amnigena_S37_bc37__testmultiplegenomes.RAST.CDS.5678) or (Lelliottia_amnigena_S37_bc37__testmultiplegenomes.RAST.CDS.255 or Lelliottia_amnigena_S37_bc37__testmultiplegenomes.RAST.CDS.6514) or (Lelliottia_amnigena_S37_bc37__testmultiplegenomes.RAST.CDS.5678 or Lelliottia_amnigena_S37_bc37__testmultiplegenomes.RAST.CDS.5676 or Lelliottia_amnigena_S37_bc37__testmultiplegenomes.RAST.CDS.5677)

68. GTP:cytidine 5'-phosphotransferase, EC 2.7.1.-, 2.7.1.48
   GTP + Cytidine -> GDP + CMP + H+  (cytosol_0)
   Genes: Lelliottia_amnigena_S37_bc37__testmultiplegenomes.RAST.CDS.4798

69. ATP:cytidine 5'-phosphotransferase, EC 2.7.1.-, 2.7.1.213, 2.7.1.48
   ATP + Cytidine -> ADP + CMP + H+  (cytosol_0)
   Genes: Lelliottia_amnigena_S37_bc37__testmultiplegenomes.RAST.CDS.4798

70. Cytidine aminohydrolase, EC 3.5.4.5
   H2O + H+ + Cytidine -> NH3 + Uridine  (cytosol_0)
   Genes: Lelliottia_amnigena_S37_bc37__testmultiplegenomes.RAST.CDS.4928

71. 2',3'-Cyclic UMP 3'-nucleotidohydrolase, EC 3.1.4.16
   H2O + 2',3'-Cyclic UMP -> H+ + 3'-UMP  (cytosol_0)
   Genes: Lelliottia_amnigena_S37_bc37__testmultiplegenomes.RAST.CDS.1102 or Lelliottia_amnigena_S37_bc37__testmultiplegenomes.RAST.CDS.1101

72. 5-Methylcytosine aminohydrolase, EC 3.5.4.1
   H2O + H+ + 5-Methylcytosine -> NH3 + Thymine  (cytosol_0)
   Genes: Lelliottia_amnigena_S37_bc37__testmultiplegenomes.RAST.CDS.2320 or Lelliottia_amnigena_S37_bc37__testmultiplegenomes.RAST.CDS.2319

73. UDP phosphohydrolase, EC 3.6.1.5, 3.6.1.6
   H2O + UDP -> Phosphate + 2 H+ + UMP  (cytosol_0)
   Genes: Lelliottia_amnigena_S37_bc37__testmultiplegenomes.RAST.CDS.1495 or Lelliottia_amnigena_S37_bc37__testmultiplegenomes.RAST.CDS.1494

74. hydrogen carbonate L glutamine amido ligase ADP forming carbamate phosphorylating, EC 6.3.5.5
   H2O + 2 ATP + L-Glutamine + H2CO3 -> 2 ADP + Phosphate + L-Glutamate + 2 H+ + Carbamoylphosphate  (cytosol_0)
   Genes: (Lelliottia_amnigena_S37_bc37__testmultiplegenomes.RAST.CDS.778 or Lelliottia_amnigena_S37_bc37__testmultiplegenomes.RAST.CDS.779) and (Lelliottia_amnigena_S37_bc37__testmultiplegenomes.RAST.CDS.777 or Lelliottia_amnigena_S37_bc37__testmultiplegenomes.RAST.CDS.775 or Lelliottia_amnigena_S37_bc37__testmultiplegenomes.RAST.CDS.776)

75. Carbamoyl-phosphate:L-aspartate carbamoyltransferase, EC 2.1.3.2
   L-Aspartate + Carbamoylphosphate -> Phosphate + H+ + N-Carbamoyl-L-aspartate  (cytosol_0)
   Genes: Lelliottia_amnigena_S37_bc37__testmultiplegenomes.RAST.CDS.1020 or Lelliottia_amnigena_S37_bc37__testmultiplegenomes.RAST.CDS.1021